Central Metabolism in Hymenobacter coccineus CCM 8649
Subsystem of EMBL GEMs Hymenobacter coccineus CCM 8649, a genome-scale metabolic model of Hymenobacter coccineus CCM 8649. It holds 4 reactions and 8 genes.
The model file names no subsystems; reactions are grouped by the subsystem or pathway that their identifiers have in BiGG, VMH, KEGG or MetaCyc, so a group may be only a fragment of its pathway.

1. Glycerol-3-phosphate dehydrogenase (FAD), EC 1.1.99.5
   FAD + Glycerol 3-phosphate => Dihydroxyacetone phosphate + FADH2  (cytosol)
   Genes: WP_070746267.1

2. Inositol 2-dehydrogenase, EC 1.1.1.18
   Myo-Inositol + NAD+ => H+ + NADH + 2-Inosose  (cytosol)
   Genes: WP_070741255.1 or WP_070742752.1

3. 3-oxoacid CoA-transferase (Succinyl-CoA: acetoacetate), EC 2.8.3.5
   Acetoacetate + Succinyl-CoA => Acetoacetyl-CoA + Succinate  (cytosol)
   Genes: WP_070745818.1 or WP_070745823.1 or (WP_070745818.1 and WP_070745823.1)

4. Fumarate reductase / succinate dehydrogenase (irreversible) (periplasmic, membrane potential dissipating)
   Menaquinone 8 [cytosol] + Succinate [cytosol] + 2 H+ [periplasm] => Fumarate [cytosol] + 2 H+ [cytosol] + Menaquinol 8 [cytosol]
   Genes: WP_070745206.1 and WP_070745209.1 and WP_070745258.1

Genes: WP_070745206.1, WP_070745209.1, WP_070745258.1, WP_070746267.1, WP_070741255.1, WP_070742752.1, WP_070745818.1, WP_070745823.1